Organism: Lotus japonicus
Source: PlantRegMap
Method: promoter motif matches that lie in conserved elements or pass the FunTFBS conservation filter

Targets with a functional binding site (FunTFBS) (61):
Lj4g3v2140110, Lj6g3v1871540, Lj1g3v2608060, Lj0g3v0282539, Lj1g3v4831850, Lj0g3v0074979, Lj3g3v1833060, Lj1g3v0488860, Lj3g3v1048870, Lj5g3v1412930, Lj0g3v0212309, Lj6g3v1675400, Lj0g3v0327219, Lj0g3v0005219, Lj0g3v0276199, Lj3g3v1048960, Lj5g3v1014600, Lj6g3v0635240, Lj1g3v0605110, Lj1g3v3219240, Lj0g3v0061099, Lj3g3v1475770, Lj0g3v0066029, Lj2g3v2904810, Lj3g3v3640130,
Lj3g3v1295690, Lj0g3v0248909, Lj2g3v0227090, Lj1g3v1091070, Lj0g3v0217719, Lj6g3v2192100, Lj1g3v3182330, Lj0g3v0276039, Lj0g3v0294279, Lj4g3v2214790, Lj0g3v0275449, Lj5g3v1697130, Lj3g3v2187010, Lj2g3v0227100, Lj1g3v0244530, Lj3g3v1821840, Lj3g3v2927390, Lj0g3v0179639, Lj2g3v1389320, Lj4g3v1687570, Lj1g3v3530550, Lj0g3v0001559, Lj3g3v0950440, Lj6g3v1174060, Lj5g3v2112030,
Lj0g3v0214219, Lj2g3v2183100, Lj1g3v0268560, Lj1g3v4515620, Lj0g3v0282529, Lj3g3v0150720, Lj0g3v0294399, Lj1g3v1944020, Lj0g3v0147299, Lj1g3v3219230, Lj5g3v1498160

Targets with a motif in a conserved element (305):
Lj0g3v0004489, Lj0g3v0005819, Lj0g3v0009109, Lj0g3v0018989, Lj0g3v0027079, Lj0g3v0027089, Lj0g3v0027099, Lj0g3v0057219, Lj0g3v0058699, Lj0g3v0060219, Lj0g3v0064329, Lj0g3v0067439, Lj0g3v0078539, Lj0g3v0079779, Lj0g3v0085189, Lj0g3v0085509, Lj0g3v0093659, Lj0g3v0097309, Lj0g3v0110349, Lj0g3v0111099, Lj0g3v0116609, Lj0g3v0139819, Lj0g3v0140389, Lj0g3v0146229, Lj0g3v0146969,
Lj0g3v0154269, Lj0g3v0156539, Lj0g3v0156549, Lj0g3v0165039, Lj0g3v0165709, Lj0g3v0169329, Lj0g3v0170599, Lj0g3v0200189, Lj0g3v0203819, Lj0g3v0204499, Lj0g3v0216549, Lj0g3v0230249, Lj0g3v0230269, Lj0g3v0234199, Lj0g3v0236639, Lj0g3v0246579, Lj0g3v0255469, Lj0g3v0256409, Lj0g3v0265589, Lj0g3v0270809, Lj0g3v0272689, Lj0g3v0277039, Lj0g3v0279139, Lj0g3v0279149, Lj0g3v0279159,
Lj0g3v0279699, Lj0g3v0289899, Lj0g3v0290139, Lj0g3v0291229, Lj0g3v0292339, Lj0g3v0292449, Lj0g3v0293489, Lj0g3v0293499, Lj0g3v0293949, Lj0g3v0294879, Lj0g3v0295559, Lj0g3v0296449, Lj0g3v0297489, Lj0g3v0298339, Lj0g3v0298499, Lj0g3v0298719, Lj0g3v0299099, Lj0g3v0300049, Lj0g3v0301259, Lj0g3v0302439, Lj0g3v0302949, Lj0g3v0303249, Lj0g3v0303369, Lj0g3v0303599, Lj0g3v0303939,
Lj0g3v0304199, Lj0g3v0305949, Lj0g3v0306139, Lj0g3v0306599, Lj0g3v0307139, Lj0g3v0307199, Lj0g3v0307799, Lj0g3v0308359, Lj0g3v0308739, Lj0g3v0308859, Lj0g3v0309209, Lj0g3v0309479, Lj0g3v0309519, Lj0g3v0309529, Lj0g3v0310539, Lj0g3v0310649, Lj0g3v0311509, Lj0g3v0311659, Lj0g3v0312069, Lj0g3v0312839, Lj0g3v0312859, Lj0g3v0312909, Lj0g3v0312919, Lj0g3v0316429, Lj0g3v0316929,
Lj0g3v0316939, Lj0g3v0317519, Lj0g3v0317899, Lj0g3v0317909, Lj0g3v0317919, Lj0g3v0318069, Lj0g3v0318149, Lj0g3v0319529, Lj0g3v0319679, Lj0g3v0320309, Lj0g3v0320949, Lj0g3v0322039, Lj0g3v0322289, Lj0g3v0322319, Lj0g3v0322429, Lj0g3v0322559, Lj0g3v0323219, Lj0g3v0323579, Lj0g3v0323869, Lj0g3v0324089, Lj0g3v0324429, Lj0g3v0327589, Lj0g3v0328039, Lj0g3v0328089, Lj0g3v0328679,
Lj0g3v0328719, Lj0g3v0329639, Lj0g3v0330739, Lj0g3v0331209, Lj0g3v0331239, Lj0g3v0331499, Lj0g3v0331969, Lj0g3v0332119, Lj0g3v0332159, Lj0g3v0333159, Lj0g3v0333879, Lj0g3v0333939, Lj0g3v0333969, Lj0g3v0335179, Lj0g3v0335189, Lj0g3v0335869, Lj0g3v0335879, Lj0g3v0338579, Lj0g3v0338589, Lj0g3v0339109, Lj0g3v0339119, Lj0g3v0339239, Lj0g3v0339409, Lj0g3v0339629, Lj0g3v0340079,
Lj0g3v0340399, Lj0g3v0340409, Lj0g3v0340939, Lj0g3v0340949, Lj0g3v0340979, Lj0g3v0342089, Lj0g3v0342239, Lj0g3v0343569, Lj0g3v0343719, Lj0g3v0343929, Lj0g3v0344019, Lj0g3v0344089, Lj0g3v0345589, Lj0g3v0345879, Lj0g3v0346729, Lj0g3v0346739, Lj0g3v0346889, Lj0g3v0346959, Lj0g3v0347929, Lj0g3v0348219, Lj0g3v0348499, Lj0g3v0348889, Lj0g3v0349639, Lj0g3v0349699, Lj0g3v0349709,
Lj0g3v0350339, Lj0g3v0352139, Lj0g3v0352149, Lj0g3v0353769, Lj0g3v0353909, Lj0g3v0354769, Lj0g3v0354799, Lj0g3v0355049, Lj0g3v0356009, Lj0g3v0356129, Lj0g3v0357699, Lj0g3v0357799, Lj0g3v0358639, Lj0g3v0359239, Lj0g3v0360759, Lj0g3v0360789, Lj0g3v0361579, Lj0g3v0361619, Lj0g3v0362959, Lj0g3v0363959, Lj1g3v0114050, Lj1g3v0129470, Lj1g3v0129480, Lj1g3v0129780, Lj1g3v0129790,
Lj1g3v0180960, Lj1g3v0270460, Lj1g3v0526570, Lj1g3v1019010, Lj1g3v1219010, Lj1g3v1548720, Lj1g3v1718990, Lj1g3v1787650, Lj1g3v1818790, Lj1g3v1911760, Lj1g3v1930240, Lj1g3v2063280, Lj1g3v2448120, Lj1g3v2610290, Lj1g3v2646140, Lj1g3v3024170, Lj1g3v3221300, Lj1g3v3833570, Lj1g3v4419940, Lj1g3v4467830, Lj1g3v4515510, Lj1g3v4717250, Lj1g3v4836250, Lj1g3v4898000, Lj2g3v0509080,
Lj2g3v0561140, Lj2g3v0561150, Lj2g3v0621850, Lj2g3v0727370, Lj2g3v0727380, Lj2g3v0824610, Lj2g3v1294250, Lj2g3v1295260, Lj2g3v1455130, Lj2g3v1455150, Lj2g3v1560700, Lj2g3v1560710, Lj2g3v2017420, Lj2g3v2125360, Lj2g3v2125370, Lj2g3v2125660, Lj2g3v2125670, Lj2g3v2555900, Lj2g3v2748790, Lj2g3v2748810, Lj2g3v3339010, Lj3g3v0461440, Lj3g3v0619290, Lj3g3v0718250, Lj3g3v0718260,
Lj3g3v1062510, Lj3g3v1475750, Lj3g3v1820670, Lj3g3v1820750, Lj3g3v2286550, Lj3g3v2576000, Lj3g3v2576010, Lj3g3v2576100, Lj3g3v2576120, Lj3g3v2722600, Lj3g3v2823270, Lj3g3v3081260, Lj3g3v3527570, Lj3g3v3599420, Lj3g3v3689870, Lj4g3v0486230, Lj4g3v0644110, Lj4g3v0831020, Lj4g3v1314960, Lj4g3v1327390, Lj4g3v1560500, Lj4g3v1614800, Lj4g3v1618910, Lj4g3v1635330, Lj4g3v1787070,
Lj4g3v1787080, Lj4g3v2215270, Lj4g3v2370490, Lj4g3v2604790, Lj4g3v2678580, Lj4g3v2731570, Lj4g3v3113180, Lj5g3v0122060, Lj5g3v0586800, Lj5g3v1093960, Lj5g3v1117210, Lj5g3v1177020, Lj5g3v1515710, Lj5g3v1712570, Lj5g3v2182410, Lj5g3v2205000, Lj5g3v2291110, Lj5g3v2291150, Lj6g3v0463440, Lj6g3v0463450, Lj6g3v0528280, Lj6g3v0611950, Lj6g3v1094840, Lj6g3v1491470, Lj6g3v1559310,
Lj6g3v1676450, Lj6g3v1692560, Lj6g3v1901400, Lj6g3v2171980, Ljchlorog3v0010750

Regulon: Lj0g3v0340919 targets
